# Cell cycle organisation > mitosis and meiosis > sister chromatid separation > cohesin loading > SCC2-SCC4 adherin complex

Organism: Vanilla planifolia
Source: MapMan bin assignment (PLAZA 5.0)

Cell cycle organisation > mitosis and meiosis > sister chromatid separation > cohesin loading > SCC2-SCC4 adherin complex > adherin (SCC2) (5):
HPP92_012299, HPP92_012298, HPP92_012253, HPP92_012255, HPP92_012254

Cell cycle organisation > mitosis and meiosis > sister chromatid separation > cohesin loading > SCC2-SCC4 adherin complex > adherin (SCC4) (2):
- HPP92_024257
- HPP92_024263

Identifier: 13.3.4.2.1
Parent bin: Cell cycle organisation > mitosis and meiosis > sister chromatid separation > cohesin loading
Child terms with annotated genes: Cell cycle organisation > mitosis and meiosis > sister chromatid separation > cohesin loading > SCC2-SCC4 adherin complex > adherin (SCC2) (5); Cell cycle organisation > mitosis and meiosis > sister chromatid separation > cohesin loading > SCC2-SCC4 adherin complex > adherin (SCC4) (2)
